A KEGG organism pathway
Organism: Caproicibacterium amylolyticum (Prokaryotes > Bacteria > Clostridia > Caproicibacterium)
The steps and any description are KEGG's general ones. This genome's genes are matched to them by orthology.

Reaction sequence 1 (genes listed for only part of it)
1. GTP => 2,5-Diamino-6-(5-phospho-D-ribosylamino)pyrimidin-4(3H)-one. GTP + 4 H2O <=> Formate + 2,5-Diamino-6-(5-phospho-D-ribosylamino)pyrimidin-4(3H)-one + 2 Orthophosphate (R00425, EC 3.5.4.25). Catalysed by 3,4-dihydroxy 2-butanone 4-phosphate synthase / GTP cyclohydrolase II: H6X83_02615.
2. 2,5-Diamino-6-(5-phospho-D-ribosylamino)pyrimidin-4(3H)-one => 5-Amino-6-(5'-phosphoribosylamino)uracil. 2,5-Diamino-6-(5-phospho-D-ribosylamino)pyrimidin-4(3H)-one + H2O <=> 5-Amino-6-(5'-phosphoribosylamino)uracil + Ammonia (R03459, EC 3.5.4.26). Catalysed by diaminohydroxyphosphoribosylaminopyrimidine deaminase / 5-amino-6-(5-phosphoribosylamino)uracil reductase: ribD (H6X83_02605).
3. 5-Amino-6-(5'-phosphoribosylamino)uracil => 5-Amino-6-(5'-phospho-D-ribitylamino)uracil. 5-Amino-6-(5'-phospho-D-ribitylamino)uracil + NADP+ <=> 5-Amino-6-(5'-phosphoribosylamino)uracil + NADPH + H+ (R03458, EC 1.1.1.193). Catalysed by diaminohydroxyphosphoribosylaminopyrimidine deaminase / 5-amino-6-(5-phosphoribosylamino)uracil reductase: ribD.
4. 5-Amino-6-(5'-phospho-D-ribitylamino)uracil => 5-Amino-6-(1-D-ribitylamino)uracil. Reaction R07280. No gene is listed for this step.
5. New starting compound: D-Ribulose 5-phosphate => L-3,4-Dihydroxybutan-2-one 4-phosphate. D-Ribulose 5-phosphate <=> L-3,4-Dihydroxybutan-2-one 4-phosphate + Formate (R07281, EC 4.1.99.12). Catalysed by 3,4-dihydroxy 2-butanone 4-phosphate synthase / GTP cyclohydrolase II: H6X83_02615.
6. 5-Amino-6-(1-D-ribitylamino)uracil + L-3,4-Dihydroxybutan-2-one 4-phosphate => 6,7-Dimethyl-8-(D-ribityl)lumazine. 5-Amino-6-(1-D-ribitylamino)uracil + L-3,4-Dihydroxybutan-2-one 4-phosphate <=> 6,7-Dimethyl-8-(D-ribityl)lumazine + 2 H2O + Orthophosphate (R04457, EC 2.5.1.78). Catalysed by 6,7-dimethyl-8-ribityllumazine synthase: H6X83_02620.
7. 6,7-Dimethyl-8-(D-ribityl)lumazine => Riboflavin. 2 6,7-Dimethyl-8-(D-ribityl)lumazine <=> Riboflavin + 5-Amino-6-(1-D-ribitylamino)uracil (R00066, EC 2.5.1.9). Catalysed by riboflavin synthase: H6X83_02610.
8. Riboflavin => FMN. ATP + Riboflavin <=> ADP + FMN (R00549, EC 2.7.1.26). Catalysed by riboflavin kinase / FMN adenylyltransferase: ribF (H6X83_14240).
9. FMN => FAD. ATP + FMN <=> Diphosphate + FAD (R00161, EC 2.7.7.2). Catalysed by riboflavin kinase / FMN adenylyltransferase: ribF.

Further reactions
- Dimethylallyl diphosphate => Dimethylallyl phosphate. Dimethylallyl diphosphate + H2O <=> Dimethylallyl phosphate + Orthophosphate (R12896, EC 3.6.1.-). Catalysed by ADP-ribose diphosphatase: H6X83_00065.
- Prenol => Dimethylallyl phosphate. Prenol + ATP <=> Dimethylallyl phosphate + ADP (R12897, EC 2.7.1.-). Catalysed by hydroxyethylthiazole kinase: thiM (H6X83_02480).

This pathway is Riboflavin metabolism - Caproicibacterium amylolyticum.
KEGG pathway caml00740
Class: Metabolism > Metabolism of cofactors and vitamins
